Exopolysaccharide biosynthesis - Qiania dongpingensis
KEGG pathway qdo00543
Organism: Qiania dongpingensis (Prokaryotes > Bacteria > Clostridia > Qiania)
Projected from a reference pathway through KEGG orthologs, so not all of it need apply to this organism.
Class: Metabolism > Glycan biosynthesis and metabolism

## Genes
- cysE (H9Q78_02355): serine O-acetyltransferase [K00640; EC 2.3.1.30]
